Organism: Colobus angolensis palliatus. Proteins placed by automatic annotation (unreviewed entries).

Member: biliverdin reductase (EC 1.3.1.24). Genes: ENSCANG00000028116.1 (A0A2K5HYM1)
  (4Z,15Z)-bilirubin IXalpha + NADP(+) = biliverdin IXalpha + NADPH + H(+) [RHEA:15793]
  (4Z,15Z)-bilirubin IXalpha + NAD(+) = biliverdin IXalpha + NADH + H(+) [RHEA:15797]
Member: biliverdin reductase (EC 1.3.1.24). Genes: ENSCANG00000028116.1 (A0A2K5HYW4)
  (4Z,15Z)-bilirubin IXalpha + NAD(+) = biliverdin IXalpha + NADH + H(+) [RHEA:15797]
  (4Z,15Z)-bilirubin IXalpha + NADP(+) = biliverdin IXalpha + NADPH + H(+) [RHEA:15793]

Pathway: protoheme degradation (porphyrin-containing compound metabolism) in Colobus angolensis palliatus.
